MapMan bin: Coenzyme metabolism > pyridoxalphosphate biosynthesis > pyridoxal 5'-phosphate synthase complex
Species: Brassica napus
Database: MapMan bin assignment (PLAZA 5.0)
Identifier: 7.7.1
Parent bin: Coenzyme metabolism > pyridoxalphosphate biosynthesis
Child terms with annotated genes: Coenzyme metabolism > pyridoxalphosphate biosynthesis > pyridoxal 5'-phosphate synthase complex > synthase component (7); Coenzyme metabolism > pyridoxalphosphate biosynthesis > pyridoxal 5'-phosphate synthase complex > glutaminase component (3)

Coenzyme metabolism > pyridoxalphosphate biosynthesis > pyridoxal 5'-phosphate synthase complex > synthase component (7):
- A01p38060
- C04p66520
- A04p29260
- C01p48250
- C02p00170
- C03p00480
- A03p00320

Coenzyme metabolism > pyridoxalphosphate biosynthesis > pyridoxal 5'-phosphate synthase complex > glutaminase component (3):
- A10p17720
- C02p11600
- C09p53180
